3-deoxy-D-manno-octulosonate biosynthesis in Bradyrhizobium archetypum

Class: Carbohydrate biosynthesis. Proteins placed by automatic annotation (unreviewed entries).

Sub-pathway: 3-deoxy-D-manno-octulosonate from D-ribulose 5-phosphate
Step 2 of 3: 3-deoxy-8-phosphooctulonate synthase (EC 2.5.1.55). Genes: kdsA (HCN50_29195, A0A7Y4M4W3)
  D-arabinose 5-phosphate + phosphoenolpyruvate + H2O = 3-deoxy-alpha-D-manno-2-octulosonate-8-phosphate + phosphate [RHEA:14053]
